Wood-Ljungdahl Pathway in Desulfitobacterium hafniense DP7
Subsystem of AGORA2 Desulfitobacterium hafniense DP7, a genome-scale metabolic model of Desulfitobacterium hafniense DP7, version 2.01. It holds 6 reactions.

1. CODH/Acetyl-CoA synthase (Wood-Ljundahl) (CODH_ACS), EC 2.3.1.169
   CO2 + CoA + Reduced ferredoxin + Methylcorrinoid iron sulfur protein => Acetyl-CoA + Corrinoid Iron sulfur protein + Oxidized ferredoxin + H2O + H+  (cytosol)

2. Methyltetrahydrofolate:corrinoid/iron-sulfur protein methyltransferase (MeTr) (METR), EC 2.1.1.258
   5-Methyltetrahydrofolate + Corrinoid Iron sulfur protein <=> Methylcorrinoid iron sulfur protein + 5,6,7,8-Tetrahydrofolate  (cytosol)

3. Formate Dehydrogenase(Ferredoxin dependent) (FDHfdx)
   CO2 + Reduced ferredoxin <=> Oxidized ferredoxin + Formate + H+  (cytosol)

4. Ferredoxin NADPH linked hydrogenase (HYDFDN2rfdx)
   Reduced ferredoxin + H+ + NADPH <=> Oxidized ferredoxin + 2 Hydrogen + NADP+  (cytosol)

5. Ferredoxin NADH linked hydrogenase (HYDFDNrfdx)
   Reduced ferredoxin + H+ + NADH <=> Oxidized ferredoxin + 2 Hydrogen + NAD+  (cytosol)

6. 5,10-methylenetetrahydrofolate reductase (Ferredoxin) Electron bifurcating (MTHFRfdx), EC 1.5.7.1
   Oxidized ferredoxin + 3 H+ + 5,10-Methylenetetrahydrofolate + 2 NADH <=> 5-Methyltetrahydrofolate + Reduced ferredoxin + 2 NAD+  (cytosol)